L-histidine degradation into L-glutamate in Rothia terrae

Class: Amino-acid degradation. Proteins placed by automatic annotation (unreviewed entries).

Sub-pathway: N-formimidoyl-L-glutamate from L-histidine
Step 1 of 3: histidine ammonia-lyase (EC 4.3.1.3). Genes: hutH (IDM49_07750, A0A7H2BBU8)
  L-histidine = trans-urocanate + NH4(+) [RHEA:21232]
Step 2 of 3: urocanate hydratase (EC 4.2.1.49). Genes: hutU (IDM49_07765, A0A7H2BBV1)
  4-imidazolone-5-propanoate = trans-urocanate + H2O [RHEA:13101]
Step 3 of 3: imidazolonepropionase (EC 3.5.2.7). Genes: hutI (IDM49_07760, A0A7H2BBV0)
  4-imidazolone-5-propanoate + H2O = N-formimidoyl-L-glutamate [RHEA:23660]

Sub-pathway: L-glutamate from N-formimidoyl-L-glutamate (hydrolase route)
Step 1 of 1: formimidoylglutamase (EC 3.5.3.8). Genes: hutG (IDM49_07755, A0A7H2BBU9)
  N-formimidoyl-L-glutamate + H2O = formamide + L-glutamate [RHEA:22492]
